MapMan bin: RNA biosynthesis > transcriptional regulation > transcription factor (TCP)
Species: Triticum turgidum
Database: MapMan bin assignment (PLAZA 5.0)
Identifier: 15.5.19
Parent bin: RNA biosynthesis > transcriptional regulation

Genes assigned to this bin (26):
TRITD1Av1G194300 TRITD2Av1G136340 TRITD2Av1G223190 TRITD2Bv1G005260 TRITD2Bv1G119950 TRITD2Bv1G185450 TRITD3Av1G054950 TRITD3Av1G192900 TRITD3Av1G248050 TRITD3Bv1G061340 TRITD3Bv1G175320 TRITD3Bv1G239750 TRITD4Av1G166660 TRITD4Av1G194310 TRITD4Av1G220340 TRITD4Bv1G012050 TRITD4Bv1G033540 TRITD5Av1G214940 TRITD5Bv1G070840 TRITD5Bv1G125530 TRITD5Bv1G167220 TRITD5Bv1G211400 TRITD5Bv1G239780 TRITD6Av1G150650 TRITD7Av1G060380
TRITD7Bv1G038110
